Styrene degradation - Ectopseudomonas mendocina ymp
KEGG pathway pmy00643
Organism: Ectopseudomonas mendocina ymp (Prokaryotes > Bacteria > other Gammaproteobacteria > Ectopseudomonas)
Derived from the reference map by orthology, which does not show that the pathway is active here.
Class: Metabolism > Xenobiotics biodegradation and metabolism

## Reactions
  Homogentisate => 4-Maleylacetoacetate. Homogentisate + Oxygen <=> 4-Maleylacetoacetate (R02519, EC 1.13.11.5). Catalysed by homogentisate 1,2-dioxygenase: Pmen_1697.
  4-Maleylacetoacetate <=> 4-Fumarylacetoacetate (R03181, EC 5.2.1.2). Catalysed by maleylacetoacetate isomerase: Pmen_1699.
  4-Fumarylacetoacetate => Fumarate + Acetoacetate. Acetoacetate + Fumarate <=> 4-Fumarylacetoacetate + H2O (R01364, EC 3.7.1.2). Catalysed by fumarylacetoacetate (FAA) hydrolase: Pmen_1698.
  Lactoyl-CoA => (S)-Lactate. Lactoyl-CoA + Acetate <=> (S)-Lactate + Acetyl-CoA (R05508, EC 2.8.3.1). Catalysed by propionate CoA-transferase: Pmen_4049.
  Acrylamide => Acrylic acid. Acrylic acid + Ammonia <=> Acrylamide + H2O (R05551, EC 3.5.1.4). Catalysed by amidase: Pmen_1657.
  2-Phenylacetamide => Phenylacetic acid. 2-Phenylacetamide + H2O <=> Phenylacetic acid + Ammonia (R02540, EC 3.5.1.4). Catalysed by amidase: Pmen_1657.
